Gut microbiome atlas model msp_0057: Transport
Organism: Roseburia sp. CAG:45 & sp. 2789STDY5608886 (metagenomic species pangenome msp_0057)
164 reactions.
The model file names no subsystems; reactions are grouped by the subsystem or pathway that their identifiers have in BiGG, VMH, KEGG or MetaCyc, so a group may be only a fragment of its pathway.

1. t_Cl
   Cl- [boundary] <=> Cl- [cytosol]

2. t_Sulfate
   Sulfate [boundary] <=> Sulfate [cytosol]

3. t_Cu2+
   Cu2+ [boundary] <=> Cu2+ [cytosol]

4. t_Mg
   Mg [boundary] <=> Mg [cytosol]

5. t_Ca2+
   Ca2+ [boundary] <=> Ca2+ [cytosol]

6. t_NH3
   NH3 [boundary] <=> NH3 [cytosol]

7. t_H2O
   H2O [boundary] <=> H2O [cytosol]

8. t_Biomass
   Biomass [boundary] <=> Biomass [cytosol]

9. t_Butyrate
   Butyrate [boundary] <=> Butyrate [cytosol]

10. t_D-Lactate
   D-Lactate [boundary] <=> D-Lactate [cytosol]

11. t_Ethanol
   Ethanol [boundary] <=> Ethanol [cytosol]

12. t_Formate
   Formate [boundary] <=> Formate [cytosol]

13. t_H2
   H2 [boundary] <=> H2 [cytosol]

14. t_L-Lactate
   L-Lactate [boundary] <=> L-Lactate [cytosol]

15. t_Phosphate
   Phosphate [boundary] <=> Phosphate [cytosol]

16. t_Propionate
   Propionate [boundary] <=> Propionate [cytosol]

17. t_O2
   O2 [boundary] <=> O2 [cytosol]

18. t_D-Glucose
   D-Glucose [boundary] <=> D-Glucose [cytosol]

19. t_CO2
   CO2 [boundary] <=> CO2 [cytosol]

20. t_Acetate
   Acetate [boundary] <=> Acetate [cytosol]

21. t_Succinate
   Succinate [boundary] <=> Succinate [cytosol]

22. t_H2S
   H2S [boundary] <=> H2S [cytosol]

23. t_Fe2
   Fe2+ [boundary] <=> Fe2+ [cytosol]

24. t_fe3
   fe3 [boundary] <=> fe3 [cytosol]

25. t_Acetaldehyde
   Acetaldehyde [boundary] <=> Acetaldehyde [cytosol]

26. t_Adenosine
   Adenosine [boundary] <=> Adenosine [cytosol]

27. t_Allantoin
   Allantoin [boundary] <=> Allantoin [cytosol]

28. t_AMP
   AMP [boundary] <=> AMP [cytosol]

29. t_Amylotriose
   Amylotriose [boundary] <=> Amylotriose [cytosol]

30. t_BIOT
   BIOT [boundary] <=> BIOT [cytosol]

31. t_Choline
   Choline [boundary] <=> Choline [cytosol]

32. t_Cytidine
   Cytidine [boundary] <=> Cytidine [cytosol]

33. t_Cytosine
   Cytosine [boundary] <=> Cytosine [cytosol]

34. t_DAlanine
   D-Alanine [boundary] <=> D-Alanine [cytosol]

35. t_Deoxyadenosine
   Deoxyadenosine [boundary] <=> Deoxyadenosine [cytosol]

36. t_Deoxycytidine
   Deoxycytidine [boundary] <=> Deoxycytidine [cytosol]

37. t_Deoxyguanosine
   Deoxyguanosine [boundary] <=> Deoxyguanosine [cytosol]

38. t_Deoxyinosine
   Deoxyinosine [boundary] <=> Deoxyinosine [cytosol]

39. t_Deoxyuridine
   Deoxyuridine [boundary] <=> Deoxyuridine [cytosol]

40. t_DRibose
   D-Ribose [boundary] <=> D-Ribose [cytosol]

41. t_DSerine
   D-Serine [boundary] <=> D-Serine [cytosol]

42. t_GLUM
   GLUM [boundary] <=> GLUM [cytosol]

43. t_Glycerol
   Glycerol [boundary] <=> Glycerol [cytosol]

44. t_GSH
   GSH [boundary] <=> GSH [cytosol]

45. t_Guanine
   Guanine [boundary] <=> Guanine [cytosol]

46. t_H2S2O3
   H2S2O3 [boundary] <=> H2S2O3 [cytosol]

47. t_Heme
   Heme [boundary] <=> Heme [cytosol]

48. t_Homocysteine
   Homocysteine [boundary] <=> Homocysteine [cytosol]

49. t_HYXN
   HYXN [boundary] <=> HYXN [cytosol]

50. t_Inosine
   Inosine [boundary] <=> Inosine [cytosol]

51. t_LACT
   LACT [boundary] <=> LACT [cytosol]

52. t_LAlanine
   L-Alanine [boundary] <=> L-Alanine [cytosol]

53. t_LArabinose
   L-Arabinose [boundary] <=> L-Arabinose [cytosol]

54. t_LArginine
   L-Arginine [boundary] <=> L-Arginine [cytosol]

55. t_LAsparagine
   L-Asparagine [boundary] <=> L-Asparagine [cytosol]

56. t_LAspartate
   L-Aspartate [boundary] <=> L-Aspartate [cytosol]

57. t_LCysteine
   L-Cysteine [boundary] <=> L-Cysteine [cytosol]

58. t_LGlutamate
   L-Glutamate [boundary] <=> L-Glutamate [cytosol]

59. t_LGlutamine
   L-Glutamine [boundary] <=> L-Glutamine [cytosol]

60. t_LHistidine
   L-Histidine [boundary] <=> L-Histidine [cytosol]

61. t_LInositol
   L-Inositol [boundary] <=> L-Inositol [cytosol]

62. t_LIsoleucine
   L-Isoleucine [boundary] <=> L-Isoleucine [cytosol]

63. t_LLeucine
   L-Leucine [boundary] <=> L-Leucine [cytosol]

64. t_LLysine
   L-Lysine [boundary] <=> L-Lysine [cytosol]

65. t_LMethionine
   L-Methionine [boundary] <=> L-Methionine [cytosol]

66. t_LPhenylalanine
   L-Phenylalanine [boundary] <=> L-Phenylalanine [cytosol]

67. t_LThreonine
   L-Threonine [boundary] <=> L-Threonine [cytosol]

68. t_LTryptophan
   L-Tryptophan [boundary] <=> L-Tryptophan [cytosol]

69. t_LTyrosine
   L-Tyrosine [boundary] <=> L-Tyrosine [cytosol]

70. t_LValine
   L-Valine [boundary] <=> L-Valine [cytosol]

71. t_Maltose
   Maltose [boundary] <=> Maltose [cytosol]

72. t_Niacin
   Niacin [boundary] <=> Niacin [cytosol]

73. t_Ornithine
   Ornithine [boundary] <=> Ornithine [cytosol]

74. t_PPi
   PPi [boundary] <=> PPi [cytosol]

75. t_Pyridoxol
   Pyridoxol [boundary] <=> Pyridoxol [cytosol]

76. t_XAN
   XAN [boundary] <=> XAN [cytosol]

77. t_5Deoxyadenosine
   5'-Deoxyadenosine [boundary] <=> 5'-Deoxyadenosine [cytosol]

78. t_Acetoacetate
   Acetoacetate [boundary] <=> Acetoacetate [cytosol]

79. t_BET
   BET [boundary] <=> BET [cytosol]

80. t_Calomide
   Calomide [boundary] <=> Calomide [cytosol]

81. t_Carnosine
   Carnosine [boundary] <=> Carnosine [cytosol]

82. t_Cbl
   Cbl [boundary] <=> Cbl [cytosol]

83. t_Citrate
   Citrate [boundary] <=> Citrate [cytosol]

84. t_CysGly
   Cys-Gly [boundary] <=> Cys-Gly [cytosol]

85. t_Glycine
   Glycine [boundary] <=> Glycine [cytosol]

86. t_Glycolaldehyde
   Glycolaldehyde [boundary] <=> Glycolaldehyde [cytosol]

87. t_LProline
   L-Proline [boundary] <=> L-Proline [cytosol]

88. t_Maltohexaose
   Maltohexaose [boundary] <=> Maltohexaose [cytosol]

89. t_Methanol
   Methanol [boundary] <=> Methanol [cytosol]

90. t_NAcetylDglucosamine
   N-Acetyl-D-glucosamine [boundary] <=> N-Acetyl-D-glucosamine [cytosol]

91. t_PM
   PM [boundary] <=> PM [cytosol]

92. t_Putrescine
   Putrescine [boundary] <=> Putrescine [cytosol]

93. t_Pyridoxal
   Pyridoxal [boundary] <=> Pyridoxal [cytosol]

94. t_Riboflavin
   Riboflavin [boundary] <=> Riboflavin [cytosol]

95. t_Salicin
   Salicin [boundary] <=> Salicin [cytosol]

96. t_Sorbitol
   Sorbitol [boundary] <=> Sorbitol [cytosol]

97. t_Spermidine
   Spermidine [boundary] <=> Spermidine [cytosol]

98. t_Sucrose
   Sucrose [boundary] <=> Sucrose [cytosol]

99. t_Taurine
   Taurine [boundary] <=> Taurine [cytosol]

100. t_Thiamin
   Thiamin [boundary] <=> Thiamin [cytosol]

101. t_Thymidine
   Thymidine [boundary] <=> Thymidine [cytosol]

102. t_TRHL
   TRHL [boundary] <=> TRHL [cytosol]

103. t_Uracil
   Uracil [boundary] <=> Uracil [cytosol]

104. t_Uridine
   Uridine [boundary] <=> Uridine [cytosol]

105. t_Ursin
   Ursin [boundary] <=> Ursin [cytosol]

106. t_Mn2+
   Mn2+ [boundary] <=> Mn2+ [cytosol]

107. t_Formaldehyde
   Formaldehyde [boundary] <=> Formaldehyde [cytosol]

108. t_Fumarate
   Fumarate [boundary] <=> Fumarate [cytosol]

109. t_Oxidized glutathione
   Oxidized glutathione [boundary] <=> Oxidized glutathione [cytosol]

110. t_Adenine
   Adenine [boundary] <=> Adenine [cytosol]

111. t_Nicotinamide
   Nicotinamide [boundary] <=> Nicotinamide [cytosol]

112. t_Co2+
   Co2+ [boundary] <=> Co2+ [cytosol]

113. t_D-Glutamate
   D-Glutamate [boundary] <=> D-Glutamate [cytosol]

114. t_Nitrate
   Nitrate [boundary] <=> Nitrate [cytosol]

115. t_Chorismate
   Chorismate [boundary] <=> Chorismate [cytosol]

116. t_Folate
   Folate [boundary] <=> Folate [cytosol]

117. t_N-Acetyl-D-mannosamine
   N-Acetyl-D-mannosamine [boundary] <=> N-Acetyl-D-mannosamine [cytosol]

118. t_Siroheme
   Siroheme [boundary] <=> Siroheme [cytosol]

119. t_Selenate
   Selenate [boundary] <=> Selenate [cytosol]

120. t_Menaquinone 7
   Menaquinone 7 [boundary] <=> Menaquinone 7 [cytosol]

121. NADH dehydrogenase (menaquinone-7 & 4 protons), EC 1.6.5.3
   NADH [cytosol] + 5 H+ [cytosol] + Menaquinone 7 [cytosol] => NAD [cytosol] + mql7 [cytosol] + 4 H+ [extracellularC]

122. NADH dehydrogenase (Menaquinone 7 & 2 protons)
   NADH [cytosol] + 3 H+ [cytosol] + Menaquinone 7 [cytosol] => NAD [cytosol] + mql7 [cytosol] + 2 H+ [extracellularC]

123. t_2-Demethylmenaquinone 8
   2-Demethylmenaquinone 8 [boundary] <=> 2-Demethylmenaquinone 8 [cytosol]

124. NADH dehydrogenase (demethylmenaquinone-8 & 3 protons) (periplasm), EC 1.6.5.3
   NADH [cytosol] + 2-Demethylmenaquinone 8 [cytosol] + H+ [extracellularC] => NAD [cytosol] + 2-Demethylmenaquinol 8 [cytosol]

125. NADH dehydrogenase (demethylmenaquinone-8 & 2.8 protons), EC 1.6.5.3
   NADH [cytosol] + 3.8 H+ [cytosol] + 2-Demethylmenaquinone 8 [cytosol] => NAD [cytosol] + 2-Demethylmenaquinol 8 [cytosol] + 2.8 H+ [extracellularC]

126. t_Menaquinone 8
   Menaquinone 8 [boundary] <=> Menaquinone 8 [cytosol]

127. NADH dehydrogenase (menaquinone-8 & 3 protons) (periplasm), EC 1.6.5.3
   NADH [cytosol] + 4 H+ [cytosol] + Menaquinone 8 [cytosol] => NAD [cytosol] + Menaquinol 8 [cytosol] + 3 H+ [extracellularC]

128. NADH dehydrogenase (menaquinone-8 & 2 protons), EC 1.6.5.3
   NADH [cytosol] + 3 H+ [cytosol] + Menaquinone 8 [cytosol] => NAD [cytosol] + Menaquinol 8 [cytosol] + 2 H+ [extracellularC]

129. t_Ubiquinone-8
   Ubiquinone-8 [boundary] <=> Ubiquinone-8 [cytosol]

130. t_2-Oxobutyrate
   2-Oxobutyrate [boundary] <=> 2-Oxobutyrate [cytosol]

131. t_3MOP
   3MOP [boundary] <=> 3MOP [cytosol]

132. t_ABEE
   ABEE [boundary] <=> ABEE [cytosol]

133. t_Neu5Ac
   Neu5Ac [boundary] <=> Neu5Ac [cytosol]

134. t_Glycerol-3-phosphate
   Glycerol-3-phosphate [boundary] <=> Glycerol-3-phosphate [cytosol]

135. t_H+
   H+ [boundary] <=> H+ [cytosol]

136. t_indol
   indol [boundary] <=> indol [cytosol]

137. t_Nicotinamide ribonucleotide
   Nicotinamide ribonucleotide [boundary] <=> Nicotinamide ribonucleotide [cytosol]

138. t_PAN
   PAN [boundary] <=> PAN [cytosol]

139. t_Pyridoxal phosphate
   Pyridoxal phosphate [boundary] <=> Pyridoxal phosphate [cytosol]

140. t_Zn2+
   Zn2+ [boundary] <=> Zn2+ [cytosol]

141. t_1,2-Diacyl-sn-glycerol dioctadecanoyl
   1,2-Diacyl-sn-glycerol dioctadecanoyl [boundary] <=> 1,2-Diacyl-sn-glycerol dioctadecanoyl [cytosol]

142. t_meso-2,6-Diaminopimelate
   meso-2,6-Diaminopimelate [boundary] <=> meso-2,6-Diaminopimelate [cytosol]

143. t_L-Serine
   L-Serine [boundary] <=> L-Serine [cytosol]

144. t_D-Fructose
   D-Fructose [boundary] <=> D-Fructose [cytosol]

145. t_D-Mannose
   D-Mannose [boundary] <=> D-Mannose [cytosol]

146. t_D-Mannitol
   D-Mannitol [boundary] <=> D-Mannitol [cytosol]

147. t_L-Rhamnose
   L-Rhamnose [boundary] <=> L-Rhamnose [cytosol]

148. t_beta D-Galactose
   beta D-Galactose [boundary] <=> beta D-Galactose [cytosol]

149. t_L-Fucose
   L-Fucose [boundary] <=> L-Fucose [cytosol]

150. t_Arabinan
   Arabinan [boundary] <=> Arabinan [cytosol]

151. t_Starch
   Starch [boundary] <=> Starch [cytosol]

152. t_octanoate
   octanoate [boundary] <=> octanoate [cytosol]

153. t_Melibiose
   Melibiose [boundary] <=> Melibiose [cytosol]

154. t_Amylose
   Amylose [boundary] <=> Amylose [cytosol]

155. t_Raffinose_Melitose
   Melitose [boundary] <=> Melitose [cytosol]

156. t_Isovaleric_acid
   Isovaleric acid [boundary] <=> Isovaleric acid [cytosol]

157. t_H2O2
   H2O2 [boundary] <=> H2O2 [cytosol]

158. t_Nitric_oxide
   NO [boundary] <=> NO [cytosol]

159. NADH dehydrogenase (ubiquinone-8 & 3 protons) (periplasm), EC 1.6.5.3
   NADH [cytosol] + 4 H+ [cytosol] + Ubiquinone-8 [cytosol] => NAD [cytosol] + Ubiquinol-8 [cytosol] + 3 H+ [extracellularC]

160. NADH:ubiquinone oxidoreductase, EC 1.6.5.3, 1.6.99.3
   QH2 [cytosol] => Q [cytosol] + 2 H+ [extracellularC]

161. NADH dehydrogenase (ubiquinone-8 & 4 protons), EC 1.6.5.3
   NADH [cytosol] + 5 H+ [cytosol] + Ubiquinone-8 [cytosol] => NAD [cytosol] + Ubiquinol-8 [cytosol] + 4 H+ [extracellularC]

162. NADH dehydrogenase (methylmenaquinone-7 & 4 protons), EC 1.6.5.3
   NADH [cytosol] + 5 H+ [cytosol] + methylmenaquinone 7 [cytosol] => NAD [cytosol] + methymenaquinol 7 [cytosol] + 4 H+ [extracellularC]

163. NADH dehydrogenase (ubiquinone-8 & 3.5 protons), EC 1.6.5.3
   NADH [cytosol] + 4.5 H+ [cytosol] + Ubiquinone-8 [cytosol] => NAD [cytosol] + Ubiquinol-8 [cytosol] + 3.5 H+ [extracellularC]

164. t_Sulfite
   Sulfite [boundary] <=> Sulfite [cytosol]